EMBL GEMs Propionispora vibrioides DSM 13305: Exchange and demand reactions
Organism: Propionispora vibrioides DSM 13305
184 reactions.

Boundary reactions, extracellular space, both ways: (S)-Propane-1,2-diol; D-Glucose; H2O; 1,3-Propanediol; H+; 2 Hydroxymethyl phenol; 2-Phosphoglycolate; L-Leucine; 3 Hydroxyphenylacetic acid; L-alanine-D-glutamate-meso-2,6-diaminoheptanedioate; 4-Aminobenzoate; 4-Hydroxybenzaldehyde; 4-Hydroxy-benzyl alcohol; L-Alanine; Chloride; 4-Aminobutanoate; Acetaldehyde; N-Acetyl-D-glucosamine; Acetate; Choline; N-Acetyl-D-mannosamine; Phosphate; Riboflavin; Ammonium; Adenine; L-Malate; D-Alanyl-D-alanine; L-Asparagine; D-Alanine; L-Glutamine; L-Threonine; L-Arginine; Allantoin; Cys-Gly; Maltose; N-Acetyl-D-glucosamine(anhydrous)N-Acetylmuramic acid; D Arabinose; Fe3+; Arbutin; L-Lysine; Ornithine; L-Aspartate; L-Phenylalanine; Arsenite; Arsenate; Potassium; L-Proline; Beta-Alanine; Cellobiose; Methanol; Alpha Methyl D glucoside; Beta Methylglucoside; Butanol; Butanesulfonate; Butyrate (n-C4:0); Benzaldehyde; Benzoate; Calcium; 1,5-Diaminopentane; Choline sulfate; Citrate; Magnesium; Mn2+; Co2+; Zinc; Succinate; Formate; CO2; P-Cresol; L-Carnitine; Cytosine; Cu2+; O2; L-Glutamate; 2-Dehydro-3-deoxy-D-gluconate; Deoxyribose; D-Galacturonate; Ethanolamine; Ethanesulfonate; Ethanol; H2; Fe2+; D-Fructose; Fumarate; Sn-Glycero-3-phosphoethanolamine; D-Galactose; Beta D-Galactose; D-Galactonate; D Galactarate; Galactomannan(n=4 repeat units mannose, alpha-1,4 man); Galactomannan (n=600 repeat units mannose, alpha-1,4 man); Galactomannan(n=6 repeat units mannose, alpha-1,4 man); Galactitol; D-Glucosamine; Reduced glutathione; D-Glucarate; D-Glucuronate; Glycerol 3-phosphate; D-Glyceraldehyde; Glycine betaine; Glycolate; Glycerol; 4-Amino-4-deoxy-L-arabinose modified core oligosaccharide lipid A (G. metallireducens, variant 1); 4-Amino-4-deoxy-L-arabinose modified core oligosaccharide lipid A (G. metallireducens, variant 2); Oxidized glutathione; Hydrogen peroxide; Guanine; Hydrogen sulfide; Protoheme; L-Histidine; 4-Hydroxyphenylacetate; Hydroquinone; Hypoxanthine; Taurine; Indole 3 acetaldehyde; L-Isoleucine; Myo-Inositol; Isethionic acid; KDO(2)-lipid IV(A); L-Cysteate; KDO(2)-lipid (A); L-Lactate; L-Lyxose; D-Malate; D-Mannose; Two linked disacharide pentapeptide murein units (uncrosslinked, middle of chain); Two disacharide linked murein units, pentapeptide crosslinked tetrapeptide (A2pm->D-ala) (middle of chain); Three disacharide linked murein units (pentapeptide crosslinked tetrapeptide (A2pm->D-ala) tetrapeptide corsslinked tetrapeptide (A2pm->D-ala)) (middle of chain); Two disacharide linked murein units, tetrapeptide corsslinked tetrapeptide (A2pm->D-ala) (middle of chain); Three disacharide linked murein units (tetrapeptide crosslinked tetrapeptide (A2pm->D-ala) & tetrapeptide corsslinked tetrapeptide (A2pm->D-ala)) (middle of chain); Two linked disacharide pentapeptide and tetrapeptide murein units (uncrosslinked, middle of chain); Two linked disacharide tetrapeptide murein units (uncrosslinked, middle of chain); Two linked disacharide tetrapeptide and tripeptide murein units (uncrosslinked, middle of chain); Two linked disacharide pentapeptide and tripeptide murein units (uncrosslinked, middle of chain); Melibiose; L-Methionine; L methionine R oxide; D-Mannitol; Undecaprenyl-diphospho-N-acetylmuramoyl-(N-acetylglucosamine)-L-ala-D-glu-meso-2,6-diaminopimeloyl-D-ala-D-ala; Undecaprenyl diphosphate; Methanesulfonate; Nitrite; Nitrate; Nitric oxide; Oxaloacetate; Undecaprenyl diphosphate galactose-rhamnose-mannose-abequose-acetyl; Orotate; Phenylacetic acid; Phthiocerol dimycocerosate A (Mtb); (R)-Pantothenate.
Boundary reactions, extracellular space, both ways: Propionate (n-C3:0); Putrescine; Pyruvate; Sulfate; Urate; L-Tryptophan; L-Tyrosine; L-Valine; Raffinose; Spermidine; Urea; D-Ribose; L-Rhamnose; Salmochelin-S4-Fe-III; Salmochelin-S4; Salicin; D-Sorbitol; Shikimate; Sulfite; Sulfur; Sucrose; Sulfoacetate; Toluene; Trehalose; Thiosulfate; Undecaprenyl phosphate; Uracil; Xanthine; D-Xylose.
Boundary reactions, cytosol, leaves the system: 2-Octaprenyl-6-hydroxyphenol; 4-Hydroxy-benzyl alcohol; 5'-deoxyribose; Lipoate (protein bound); Siroheme.